Organism: Exiguobacterium artemiae 255-15. Proteins placed by automatic annotation (unreviewed entries).

Sub-pathway: 2-hydroxy-3-oxobutyl phosphate from D-ribulose 5-phosphate
Step 1 of 1: 3,4-dihydroxy-2-butanone-4-phosphate synthase (EC 4.1.99.12); GTP cyclohydrolase II (EC 3.5.4.25). Genes: ribB (Exig_2714, B1YEJ4)
  D-ribulose 5-phosphate = (2S)-2-hydroxy-3-oxobutyl phosphate + formate + H(+) [RHEA:18457]
  GTP + 4 H2O = 2,5-diamino-6-hydroxy-4-(5-phosphoribosylamino)-pyrimidine + formate + 2 phosphate + 3 H(+) [RHEA:23704]

Sub-pathway: 5-amino-6-(D-ribitylamino)uracil from GTP
Step 2 of 4: diaminohydroxyphosphoribosylaminopyrimidine deaminase (EC 3.5.4.26); 5-amino-6-(5-phosphoribosylamino)uracil reductase (EC 1.1.1.193). Genes: Exig_2716 (B1YEJ6)
  2,5-diamino-6-hydroxy-4-(5-phosphoribosylamino)-pyrimidine + H2O + H(+) = 5-amino-6-(5-phospho-D-ribosylamino)uracil + NH4(+) [RHEA:21868]
  5-amino-6-(5-phospho-D-ribitylamino)uracil + NADP(+) = 5-amino-6-(5-phospho-D-ribosylamino)uracil + NADPH + H(+) [RHEA:17845]

Pathway: riboflavin biosynthesis (cofactor biosynthesis) in Exiguobacterium artemiae 255-15.
